A KEGG organism pathway
Organism: Sulfitobacter donghicola (Prokaryotes > Bacteria > Alphaproteobacteria > Sulfitobacter)
Projected from a reference pathway through KEGG orthologs, so not all of it need apply to this organism.

[Reaction sequence 1]
Step 1: Acetyl-[acyl-carrier protein] + Malonyl-[acyl-carrier protein] => Acetoacetyl-[acp]. Acetyl-[acyl-carrier protein] + Malonyl-[acyl-carrier protein] <=> Acetoacetyl-[acp] + CO2 + Acyl-carrier protein (R04355, EC 2.3.1.179). Catalysed by 3-oxoacyl-[acyl-carrier-protein] synthase II: fabF (SD1155_07270).
Step 2: Acetoacetyl-[acp] <=> (3R)-3-Hydroxybutanoyl-[acyl-carrier protein]. (3R)-3-Hydroxybutanoyl-[acyl-carrier protein] + NADP+ <=> Acetoacetyl-[acp] + NADPH + H+ (R04533, EC 1.1.1.100). Catalysed by 3-oxoacyl-[acyl-carrier protein] reductase: SD1155_08315, SD1155_08565.
Step 3: (3R)-3-Hydroxybutanoyl-[acyl-carrier protein] <=> But-2-enoyl-[acyl-carrier protein]. (3R)-3-Hydroxybutanoyl-[acyl-carrier protein] <=> But-2-enoyl-[acyl-carrier protein] + H2O (R04428, EC 4.2.1.59). Catalysed by 3-hydroxyacyl-[acyl-carrier-protein] dehydratase: fabZ (SD1155_00200).
Step 4: But-2-enoyl-[acyl-carrier protein] <=> Butyryl-[acp]. Butyryl-[acp] + NAD+ <=> But-2-enoyl-[acyl-carrier protein] + NADH + H+ (R04429, EC 1.3.1.9). Catalysed by enoyl-[acyl-carrier protein] reductase I: SD1155_07375. Alternatively: Butyryl-[acp] + NADP+ <=> But-2-enoyl-[acyl-carrier protein] + NADPH + H+ (R04430, EC 1.3.1.10). Catalysed by enoyl-[acyl-carrier protein] reductase I: SD1155_07375.
Step 5: Butyryl-[acp] + Malonyl-[acyl-carrier protein] => 3-Oxohexanoyl-[acp]. Butyryl-[acp] + Malonyl-[acyl-carrier protein] <=> 3-Oxohexanoyl-[acp] + CO2 + Acyl-carrier protein (R04952, EC 2.3.1.179). Catalysed by 3-oxoacyl-[acyl-carrier-protein] synthase II: fabF.
Step 6: 3-Oxohexanoyl-[acp] <=> (3R)-3-Hydroxyhexanoyl-[acyl-carrier protein]. (3R)-3-Hydroxyhexanoyl-[acyl-carrier protein] + NADP+ <=> 3-Oxohexanoyl-[acp] + NADPH + H+ (R04953, EC 1.1.1.100). Catalysed by 3-oxoacyl-[acyl-carrier protein] reductase: SD1155_08315, SD1155_08565.
Step 7: (3R)-3-Hydroxyhexanoyl-[acyl-carrier protein] <=> trans-Hex-2-enoyl-[acp]. (3R)-3-Hydroxyhexanoyl-[acyl-carrier protein] <=> trans-Hex-2-enoyl-[acp] + H2O (R04954, EC 4.2.1.59). Catalysed by 3-hydroxyacyl-[acyl-carrier-protein] dehydratase: fabZ.
Step 8: trans-Hex-2-enoyl-[acp] <=> Hexanoyl-[acp]. Hexanoyl-[acp] + NAD+ <=> trans-Hex-2-enoyl-[acp] + NADH + H+ (R04955, EC 1.3.1.9). Catalysed by enoyl-[acyl-carrier protein] reductase I: SD1155_07375. Alternatively: Hexanoyl-[acp] + NADP+ <=> trans-Hex-2-enoyl-[acp] + NADPH + H+ (R04956, EC 1.3.1.10). Catalysed by enoyl-[acyl-carrier protein] reductase I: SD1155_07375.
Step 9: Hexanoyl-[acp] + Malonyl-[acyl-carrier protein] => 3-Oxooctanoyl-[acp]. Hexanoyl-[acp] + Malonyl-[acyl-carrier protein] <=> 3-Oxooctanoyl-[acp] + CO2 + Acyl-carrier protein (R04957, EC 2.3.1.179). Catalysed by 3-oxoacyl-[acyl-carrier-protein] synthase II: fabF.
Step 10: 3-Oxooctanoyl-[acp] <=> (3R)-3-Hydroxyoctanoyl-[acyl-carrier protein]. (3R)-3-Hydroxyoctanoyl-[acyl-carrier protein] + NADP+ <=> 3-Oxooctanoyl-[acp] + NADPH + H+ (R04536, EC 1.1.1.100). Catalysed by 3-oxoacyl-[acyl-carrier protein] reductase: SD1155_08315, SD1155_08565.
Step 11: (3R)-3-Hydroxyoctanoyl-[acyl-carrier protein] <=> trans-Oct-2-enoyl-[acp]. (3R)-3-Hydroxyoctanoyl-[acyl-carrier protein] <=> trans-Oct-2-enoyl-[acp] + H2O (R04537, EC 4.2.1.59). Catalysed by 3-hydroxyacyl-[acyl-carrier-protein] dehydratase: fabZ.
Step 12: trans-Oct-2-enoyl-[acp] <=> Octanoyl-[acp]. Octanoyl-[acp] + NAD+ <=> trans-Oct-2-enoyl-[acp] + NADH + H+ (R04958, EC 1.3.1.9). Catalysed by enoyl-[acyl-carrier protein] reductase I: SD1155_07375. Alternatively: Octanoyl-[acp] + NADP+ <=> trans-Oct-2-enoyl-[acp] + NADPH + H+ (R04959, EC 1.3.1.10). Catalysed by enoyl-[acyl-carrier protein] reductase I: SD1155_07375.
Step 13: Octanoyl-[acp] + Malonyl-[acyl-carrier protein] => 3-Oxodecanoyl-[acp]. Octanoyl-[acp] + Malonyl-[acyl-carrier protein] <=> 3-Oxodecanoyl-[acp] + CO2 + Acyl-carrier protein (R04960, EC 2.3.1.179). Catalysed by 3-oxoacyl-[acyl-carrier-protein] synthase II: fabF.
Step 14: 3-Oxodecanoyl-[acp] <=> (3R)-3-Hydroxydecanoyl-[acyl-carrier protein]. (3R)-3-Hydroxydecanoyl-[acyl-carrier protein] + NADP+ <=> 3-Oxodecanoyl-[acp] + NADPH (R04534, EC 1.1.1.100). Catalysed by 3-oxoacyl-[acyl-carrier protein] reductase: SD1155_08315, SD1155_08565.
Step 15: (3R)-3-Hydroxydecanoyl-[acyl-carrier protein] <=> trans-Dec-2-enoyl-[acp]. (3R)-3-Hydroxydecanoyl-[acyl-carrier protein] <=> trans-Dec-2-enoyl-[acp] + H2O (R04535, EC 4.2.1.59). Catalysed by 3-hydroxyacyl-[acyl-carrier-protein] dehydratase: fabZ.
Step 16: trans-Dec-2-enoyl-[acp] <=> Decanoyl-[acp]. Decanoyl-[acp] + NAD+ <=> trans-Dec-2-enoyl-[acp] + NADH + H+ (R04961, EC 1.3.1.9). Catalysed by enoyl-[acyl-carrier protein] reductase I: SD1155_07375. Alternatively: Decanoyl-[acp] + NADP+ <=> trans-Dec-2-enoyl-[acp] + NADPH + H+ (R04962, EC 1.3.1.10). Catalysed by enoyl-[acyl-carrier protein] reductase I: SD1155_07375.
Step 17: Decanoyl-[acp] + Malonyl-[acyl-carrier protein] => 3-Oxododecanoyl-[acp]. Decanoyl-[acp] + Malonyl-[acyl-carrier protein] <=> 3-Oxododecanoyl-[acp] + CO2 + Acyl-carrier protein (R04963, EC 2.3.1.179). Catalysed by 3-oxoacyl-[acyl-carrier-protein] synthase II: fabF.
Step 18: 3-Oxododecanoyl-[acp] <=> (3R)-3-Hydroxydodecanoyl-[acyl-carrier protein]. (3R)-3-Hydroxydodecanoyl-[acyl-carrier protein] + NADP+ <=> 3-Oxododecanoyl-[acp] + NADPH + H+ (R04964, EC 1.1.1.100). Catalysed by 3-oxoacyl-[acyl-carrier protein] reductase: SD1155_08315, SD1155_08565.
Step 19: (3R)-3-Hydroxydodecanoyl-[acyl-carrier protein] <=> trans-Dodec-2-enoyl-[acp]. (3R)-3-Hydroxydodecanoyl-[acyl-carrier protein] <=> trans-Dodec-2-enoyl-[acp] + H2O (R04965, EC 4.2.1.59). Catalysed by 3-hydroxyacyl-[acyl-carrier-protein] dehydratase: fabZ.
Step 20: trans-Dodec-2-enoyl-[acp] <=> Dodecanoyl-[acyl-carrier protein]. Dodecanoyl-[acyl-carrier protein] + NAD+ <=> trans-Dodec-2-enoyl-[acp] + NADH + H+ (R04724, EC 1.3.1.9). Catalysed by enoyl-[acyl-carrier protein] reductase I: SD1155_07375. Alternatively: Dodecanoyl-[acyl-carrier protein] + NADP+ <=> trans-Dodec-2-enoyl-[acp] + NADPH + H+ (R04725, EC 1.3.1.10). Catalysed by enoyl-[acyl-carrier protein] reductase I: SD1155_07375.
Step 21: Dodecanoyl-[acyl-carrier protein] + Malonyl-[acyl-carrier protein] => 3-Oxotetradecanoyl-[acp]. Dodecanoyl-[acyl-carrier protein] + Malonyl-[acyl-carrier protein] <=> 3-Oxotetradecanoyl-[acp] + CO2 + Acyl-carrier protein (R04726, EC 2.3.1.179). Catalysed by 3-oxoacyl-[acyl-carrier-protein] synthase II: fabF.
Step 22: 3-Oxotetradecanoyl-[acp] <=> (3R)-3-Hydroxytetradecanoyl-[acyl-carrier protein]. (3R)-3-Hydroxytetradecanoyl-[acyl-carrier protein] + NADP+ <=> 3-Oxotetradecanoyl-[acp] + NADPH + H+ (R04566, EC 1.1.1.100). Catalysed by 3-oxoacyl-[acyl-carrier protein] reductase: SD1155_08315, SD1155_08565.
Step 23: (3R)-3-Hydroxytetradecanoyl-[acyl-carrier protein] <=> trans-Tetradec-2-enoyl-[acp]. (3R)-3-Hydroxytetradecanoyl-[acyl-carrier protein] <=> trans-Tetradec-2-enoyl-[acp] + H2O (R04568, EC 4.2.1.59). Catalysed by 3-hydroxyacyl-[acyl-carrier-protein] dehydratase: fabZ.
Step 24: trans-Tetradec-2-enoyl-[acp] <=> Tetradecanoyl-[acp]. Tetradecanoyl-[acp] + NAD+ <=> trans-Tetradec-2-enoyl-[acp] + NADH + H+ (R04966, EC 1.3.1.9). Catalysed by enoyl-[acyl-carrier protein] reductase I: SD1155_07375. Alternatively: Tetradecanoyl-[acp] + NADP+ <=> trans-Tetradec-2-enoyl-[acp] + NADPH + H+ (R04967, EC 1.3.1.10). Catalysed by enoyl-[acyl-carrier protein] reductase I: SD1155_07375.
Step 25: Tetradecanoyl-[acp] + Malonyl-[acyl-carrier protein] => 3-Oxohexadecanoyl-[acp]. Tetradecanoyl-[acp] + Malonyl-[acyl-carrier protein] <=> 3-Oxohexadecanoyl-[acp] + CO2 + Acyl-carrier protein (R04968, EC 2.3.1.179). Catalysed by 3-oxoacyl-[acyl-carrier-protein] synthase II: fabF.
Step 26: 3-Oxohexadecanoyl-[acp] <=> (3R)-3-Hydroxypalmitoyl-[acyl-carrier protein]. (3R)-3-Hydroxypalmitoyl-[acyl-carrier protein] + NADP+ <=> 3-Oxohexadecanoyl-[acp] + NADPH + H+ (R04543, EC 1.1.1.100). Catalysed by 3-oxoacyl-[acyl-carrier protein] reductase: SD1155_08315, SD1155_08565.
Step 27: (3R)-3-Hydroxypalmitoyl-[acyl-carrier protein] <=> trans-Hexadec-2-enoyl-[acp]. (3R)-3-Hydroxypalmitoyl-[acyl-carrier protein] <=> trans-Hexadec-2-enoyl-[acp] + H2O (R04544, EC 4.2.1.59). Catalysed by 3-hydroxyacyl-[acyl-carrier-protein] dehydratase: fabZ.
Step 28: trans-Hexadec-2-enoyl-[acp] <=> Hexadecanoyl-[acp]. Hexadecanoyl-[acp] + NAD+ <=> trans-Hexadec-2-enoyl-[acp] + NADH + H+ (R04969, EC 1.3.1.9). Catalysed by enoyl-[acyl-carrier protein] reductase I: SD1155_07375. Alternatively: Hexadecanoyl-[acp] + NADP+ <=> trans-Hexadec-2-enoyl-[acp] + NADPH + H+ (R04970, EC 1.3.1.10). Catalysed by enoyl-[acyl-carrier protein] reductase I: SD1155_07375.

[Reaction sequence 2 (genes listed for only part of it)]
Step 1: Acetyl-CoA <=> Malonyl-CoA. ATP + Acetyl-CoA + HCO3- <=> ADP + Orthophosphate + Malonyl-CoA (R00742, EC 6.4.1.2). Catalysed by acetyl-CoA carboxylase, biotin carboxylase subunit: accC (SD1155_09700), SD1155_10090; acetyl-CoA carboxylase carboxyl transferase subunit alpha: SD1155_10510; acetyl-CoA carboxylase carboxyl transferase subunit beta: SD1155_10515; acetyl-CoA carboxylase biotin carboxyl carrier protein: accB (SD1155_09705), SD1155_10095.
Step 2: Malonyl-CoA => Malonyl-[acyl-carrier protein]. Reaction R01626. No gene is listed for this step.
Step 3: From the substrate of step 1: Acetyl-CoA => Acetyl-[acyl-carrier protein]. Reaction R01624. No gene is listed for this step.
Step 4: Acetyl-[acyl-carrier protein] + Malonyl-[acyl-carrier protein] => Acetoacetyl-[acp]. Reaction R04355 (fabF), as in step 1 of reaction sequence 1.
- Alternative to steps 3-4: Acetyl-CoA + Malonyl-[acyl-carrier protein] => Acetoacetyl-[acp]. Acetyl-CoA + Malonyl-[acyl-carrier protein] <=> Acetoacetyl-[acp] + CoA + CO2 (R10707, EC 2.3.1.180). Catalysed by 3-oxoacyl-[acyl-carrier-protein] synthase III: SD1155_07265.

[Further reactions]
- Acyl-[acyl-carrier protein] + Malonyl-[acyl-carrier protein] => 3-Oxoacyl-[acyl-carrier protein]. Acyl-[acyl-carrier protein] + Malonyl-[acyl-carrier protein] <=> 3-Oxoacyl-[acyl-carrier protein] + CO2 + Acyl-carrier protein (R02768, EC 2.3.1.179). Catalysed by 3-oxoacyl-[acyl-carrier-protein] synthase II: fabF.
- 3-Oxoacyl-[acyl-carrier protein] <=> (3R)-3-Hydroxyacyl-[acyl-carrier protein]. (3R)-3-Hydroxyacyl-[acyl-carrier protein] + NADP+ <=> 3-Oxoacyl-[acyl-carrier protein] + NADPH + H+ (R02767, EC 1.1.1.100). Catalysed by 3-oxoacyl-[acyl-carrier protein] reductase: SD1155_08315, SD1155_08565.
- (3R)-3-Hydroxyacyl-[acyl-carrier protein] <=> trans-2,3-Dehydroacyl-[acyl-carrier protein]. (3R)-3-Hydroxyacyl-[acyl-carrier protein] <=> trans-2,3-Dehydroacyl-[acyl-carrier protein] + H2O (R10208, EC 4.2.1.59). Catalysed by 3-hydroxyacyl-[acyl-carrier-protein] dehydratase: fabZ.
- trans-2,3-Dehydroacyl-[acyl-carrier protein] <=> Acyl-[acyl-carrier protein]. Acyl-[acyl-carrier protein] + NAD+ <=> trans-2,3-Dehydroacyl-[acyl-carrier protein] + NADH + H+ (R01403, EC 1.3.1.9). Catalysed by enoyl-[acyl-carrier protein] reductase I: SD1155_07375.
- trans-2,3-Dehydroacyl-[acyl-carrier protein] <=> Acyl-[acyl-carrier protein]. Acyl-[acyl-carrier protein] + NADP+ <=> trans-2,3-Dehydroacyl-[acyl-carrier protein] + NADPH + H+ (R01404, EC 1.3.1.10). Catalysed by enoyl-[acyl-carrier protein] reductase I: SD1155_07375.
- Hexadecanoyl-[acp] + Malonyl-[acyl-carrier protein] => 3-Oxostearoyl-[acp]. Hexadecanoyl-[acp] + Malonyl-[acyl-carrier protein] <=> 3-Oxostearoyl-[acp] + Acyl-carrier protein + CO2 (R07762, EC 2.3.1.179). Catalysed by 3-oxoacyl-[acyl-carrier-protein] synthase II: fabF.
- 3-Oxostearoyl-[acp] <=> (3R)-3-Hydroxyoctadecanoyl-[acyl-carrier protein]. 3-Oxostearoyl-[acp] + NADPH + H+ <=> (3R)-3-Hydroxyoctadecanoyl-[acyl-carrier protein] + NADP+ (R07763, EC 1.1.1.100). Catalysed by 3-oxoacyl-[acyl-carrier protein] reductase: SD1155_08315, SD1155_08565.
- (3R)-3-Hydroxyoctadecanoyl-[acyl-carrier protein] <=> (2E)-Octadecenoyl-[acp]. (3R)-3-Hydroxyoctadecanoyl-[acyl-carrier protein] <=> (2E)-Octadecenoyl-[acp] + H2O (R07764, EC 2.3.1.-, 4.2.1.-). Catalysed by 3-hydroxyacyl-[acyl-carrier-protein] dehydratase: fabZ.
- (2E)-Octadecenoyl-[acp] <=> Octadecanoyl-[acyl-carrier protein]. (2E)-Octadecenoyl-[acp] + NADH + H+ <=> Octadecanoyl-[acyl-carrier protein] + NAD+ (R07765, EC 1.3.1.9). Catalysed by enoyl-[acyl-carrier protein] reductase I: SD1155_07375.

[Other genes on the map]
- SD1155_08325: acyl carrier protein [K02078]

This pathway is Fatty acid biosynthesis - Sulfitobacter donghicola.
KEGG pathway sdo00061
Class: Metabolism > Lipid metabolism

[Modules complete in this genome]
- Fatty acid biosynthesis, elongation (M00083)
